Pathway: Dioxin degradation - Shewanella halifaxensis
KEGG pathway shl00621
Organism: Shewanella halifaxensis (Prokaryotes > Bacteria > other Gammaproteobacteria > Shewanella)
Projected from a reference pathway through KEGG orthologs, so not all of it need apply to this organism.
Class: Metabolism > Xenobiotics biodegradation and metabolism

[Reactions]
* 2-Hydroxy-2,4-pentadienoate => 4-Hydroxy-2-oxopentanoate. 2-Hydroxy-2,4-pentadienoate + H2O <=> 4-Hydroxy-2-oxopentanoate (R02601, EC 4.2.1.80). Catalysed by 2-oxopent-4-enoate/cis-2-oxohex-4-enoate hydratase: Shal_2090.
* 4-Hydroxy-2-oxopentanoate => Pyruvate + Acetaldehyde. Acetaldehyde + Pyruvate <=> 4-Hydroxy-2-oxopentanoate (R00750, EC 4.1.3.39). Catalysed by 4-hydroxy-2-oxovalerate/4-hydroxy-2-oxohexanoate aldolase: Shal_2088.
* Acetaldehyde => Acetyl-CoA. Acetaldehyde + CoA + NAD+ <=> Acetyl-CoA + NADH + H+ (R00228, EC 1.2.1.10). Catalysed by acetaldehyde/propanal dehydrogenase: Shal_2089.
